# One carbon pool by folate - Pectobacterium sinaloense
KEGG pathway psia00670
Organism: Pectobacterium sinaloense (Prokaryotes > Bacteria > Enterobacteria > Pectobacterium)
Projected from a reference pathway through KEGG orthologs, so not all of it need apply to this organism.
Only part of this genome's gene assignments is listed here.
Class: Metabolism > Metabolism of cofactors and vitamins

## Reactions
* 5,10-Methylenetetrahydrofolate <=> 5,10-Methenyltetrahydrofolate. 5,10-Methylenetetrahydrofolate + NADP+ <=> 5,10-Methenyltetrahydrofolate + NADPH (R01220, EC 1.5.1.5). Catalysed by methylenetetrahydrofolate dehydrogenase (NADP+) / methenyltetrahydrofolate cyclohydrolase: folD (ACSJGL_03970).
* 5,10-Methenyltetrahydrofolate <=> 10-Formyltetrahydrofolate. 5,10-Methenyltetrahydrofolate + H2O <=> 10-Formyltetrahydrofolate + H+ (R01655, EC 3.5.4.9). Catalysed by methylenetetrahydrofolate dehydrogenase (NADP+) / methenyltetrahydrofolate cyclohydrolase: folD.
* Choline => Betaine aldehyde. Choline + Acceptor <=> Betaine aldehyde + Reduced acceptor (R01025, EC 1.1.99.1). Catalysed by choline dehydrogenase: betA (ACSJGL_05655).
* L-Methionine => S-Adenosyl-L-methionine. Orthophosphate + Diphosphate + S-Adenosyl-L-methionine <=> ATP + L-Methionine + H2O (R00177, EC 2.5.1.6). Catalysed by S-adenosylmethionine synthetase: metK (ACSJGL_00395).
* Tetrahydrofolate <=> 5,10-Methylenetetrahydrofolate. [Protein]-S8-aminomethyldihydrolipoyllysine + Tetrahydrofolate <=> Dihydrolipoylprotein + 5,10-Methylenetetrahydrofolate + Ammonia (R04125, EC 2.1.2.10). Catalysed by glycine cleavage system T protein (aminomethyltransferase): gcvT (ACSJGL_14910).
* Dihydrofolate <=> Tetrahydrofolate. Tetrahydrofolate + NAD+ <=> Dihydrofolate + NADH + H+ (R00936, EC 1.5.1.3). Catalysed by dihydrofolate reductase: folA (ACSJGL_00695); dihydromonapterin reductase / dihydrofolate reductase: folM (ACSJGL_07630).
* Dihydrofolate <=> Tetrahydrofolate. Tetrahydrofolate + NADP+ <=> Dihydrofolate + NADPH + H+ (R00939, EC 1.5.1.3). Catalysed by dihydrofolate reductase: folA; dihydromonapterin reductase / dihydrofolate reductase: folM.
* 5,10-Methenyltetrahydrofolate => Folinic acid. Folinic acid <=> 5,10-Methenyltetrahydrofolate + H2O (R02300, EC 2.1.2.10). Catalysed by glycine cleavage system T protein (aminomethyltransferase): gcvT.
* 10-Formyltetrahydrofolate => Tetrahydrofolate. 10-Formyltetrahydrofolate + H2O <=> Formate + Tetrahydrofolate (R00944, EC 3.5.1.10). Catalysed by formyltetrahydrofolate deformylase: purU (ACSJGL_08855).
* 10-Formyltetrahydrofolate <=> Tetrahydrofolate. 10-Formyltetrahydrofolate + 1-(5'-Phosphoribosyl)-5-amino-4-imidazolecarboxamide <=> Tetrahydrofolate + 1-(5'-Phosphoribosyl)-5-formamido-4-imidazolecarboxamide (R04560, EC 2.1.2.3). Catalysed by phosphoribosylaminoimidazolecarboxamide formyltransferase / IMP cyclohydrolase: purH (ACSJGL_16750).
* L-Homocysteine => L-Methionine. S-Methyl-L-methionine + L-Homocysteine <=> 2 L-Methionine (R11063, EC 2.1.1.10). Catalysed by homocysteine S-methyltransferase: mmuM (ACSJGL_10795).
* Folate => Tetrahydrofolate. Tetrahydrofolate + 2 NAD+ <=> Folate + 2 NADH + 2 H+ (R00937, EC 1.5.1.3). Catalysed by dihydrofolate reductase: folA.
* Folate => Tetrahydrofolate. Tetrahydrofolate + 2 NADP+ <=> Folate + 2 NADPH + 2 H+ (R00940, EC 1.5.1.3). Catalysed by dihydrofolate reductase: folA.
* Folate <=> Dihydrofolate. Dihydrofolate + NAD+ <=> Folate + NADH + H+ (R02235, EC 1.5.1.3). Catalysed by dihydrofolate reductase: folA.
* Folate <=> Dihydrofolate. Dihydrofolate + NADP+ <=> Folate + NADPH + H+ (R02236, EC 1.5.1.3). Catalysed by dihydrofolate reductase: folA.

## Other genes on the map
* lpdA (ACSJGL_01055): dihydrolipoyl dehydrogenase [K00382; EC 1.8.1.4]
